# Carbon fixation in photosynthetic organisms - Curtobacterium aetherium
KEGG pathway cuf00710
Organism: Curtobacterium aetherium (Prokaryotes > Bacteria > Actinomycetota > Curtobacterium)
Genes are placed on KEGG's reference pathway by orthology. The organism may not use every step.
Only part of this genome's gene assignments is listed here.
Class: Metabolism > Energy metabolism

Reductive pentose phosphate cycle (Calvin cycle) (module M00165, partly present):
1. CO2 + D-Ribulose 1,5-bisphosphate => 3-Phospho-D-glycerate. Reaction R00024.
2. 3-Phospho-D-glycerate => 3-Phospho-D-glyceroyl phosphate. Reaction R01512.
3. 3-Phospho-D-glyceroyl phosphate => D-Glyceraldehyde 3-phosphate. D-Glyceraldehyde 3-phosphate + Orthophosphate + NAD+ <=> 3-Phospho-D-glyceroyl phosphate + NADH + H+ (R01061, EC 1.2.1.12). Catalysed by glyceraldehyde 3-phosphate dehydrogenase (phosphorylating): gap (KM842_04775).
4. D-Glyceraldehyde 3-phosphate <=> Glycerone phosphate (R01015, EC 5.3.1.1). Catalysed by triosephosphate isomerase (TIM): tpiA (KM842_04785).
5. D-Glyceraldehyde 3-phosphate + Glycerone phosphate => D-Fructose 1,6-bisphosphate. D-Fructose 1,6-bisphosphate <=> Glycerone phosphate + D-Glyceraldehyde 3-phosphate (R01068, EC 4.1.2.13). Catalysed by fructose-bisphosphate aldolase, class II: fbaA (KM842_09135).
6. D-Fructose 1,6-bisphosphate => D-Fructose 6-phosphate. D-Fructose 1,6-bisphosphate + H2O <=> D-Fructose 6-phosphate + Orthophosphate (R00762, EC 3.1.3.11). Catalysed by fructose-1,6-bisphosphatase II: glpX (KM842_09130).
7. D-Fructose 6-phosphate + D-Glyceraldehyde 3-phosphate => D-Erythrose 4-phosphate + D-Xylulose 5-phosphate. Reaction R01067.
8. D-Erythrose 4-phosphate + Glycerone phosphate => Sedoheptulose 1,7-bisphosphate. Sedoheptulose 1,7-bisphosphate <=> Glycerone phosphate + D-Erythrose 4-phosphate (R01829, EC 4.1.2.13). Catalysed by fructose-bisphosphate aldolase, class II: fbaA.
9. From the product of step 7: D-Erythrose 4-phosphate + D-Fructose 6-phosphate => Sedoheptulose 7-phosphate + D-Glyceraldehyde 3-phosphate. Sedoheptulose 7-phosphate + D-Glyceraldehyde 3-phosphate <=> D-Erythrose 4-phosphate + D-Fructose 6-phosphate (R08575, EC 2.2.1.2). Catalysed by transaldolase: tal (KM842_04820).
10. From the product of step 8: Sedoheptulose 1,7-bisphosphate => Sedoheptulose 7-phosphate. Reaction R01845.
11. Sedoheptulose 7-phosphate + D-Glyceraldehyde 3-phosphate => D-Ribose 5-phosphate + D-Xylulose 5-phosphate. Reaction R01641.
12. D-Ribose 5-phosphate <=> D-Ribulose 5-phosphate (R01056, EC 5.3.1.6). Catalysed by ribose 5-phosphate isomerase B: KM842_01560, KM842_08365.
13. From the product of step 11: D-Xylulose 5-phosphate => D-Ribulose 5-phosphate. D-Ribulose 5-phosphate <=> D-Xylulose 5-phosphate (R01529, EC 5.1.3.1). Catalysed by ribulose-phosphate 3-epimerase: rpe (KM842_04620).
14. D-Ribulose 5-phosphate => D-Ribulose 1,5-bisphosphate. Reaction R01523.

Further reactions:
- Phosphoenolpyruvate => Oxaloacetate. Orthophosphate + Oxaloacetate <=> H2O + Phosphoenolpyruvate + CO2 (R00345, EC 4.1.1.31). Catalysed by phosphoenolpyruvate carboxylase: KM842_06085.
